Organism: Aureobasidium namibiae CBS 147.97. Proteins placed by automatic annotation (unreviewed entries).

Member: pyridoxal 5'-phosphate synthase (glutamine hydrolyzing) (EC 4.3.3.6). Genes: M436DRAFT_52005 (A0A074WHN4)
  aldehydo-D-ribose 5-phosphate + D-glyceraldehyde 3-phosphate + L-glutamine = pyridoxal 5'-phosphate + L-glutamate + phosphate + 3 H2O + H(+) [RHEA:31507]

Pathway: pyridoxal 5'-phosphate biosynthesis (cofactor biosynthesis) in Aureobasidium namibiae CBS 147.97.
